# Pentose and glucuronate interconversions - Limimaricola variabilis
KEGG pathway lvr00040
Organism: Limimaricola variabilis (Prokaryotes > Bacteria > Alphaproteobacteria > Limimaricola)
Genes are placed on KEGG's reference pathway by orthology. The organism may not use every step.
Class: Metabolism > Carbohydrate metabolism

Reactions
UDP-glucose <=> UDP-glucuronate. UDP-glucose + H2O + 2 NAD+ <=> UDP-glucuronate + 2 NADH + 2 H+ (R00286, EC 1.1.1.22). Catalysed by UDPglucose 6-dehydrogenase: T8T21_20810.
D-Xylulose <=> D-Xylulose 5-phosphate. ATP + D-Xylulose <=> ADP + D-Xylulose 5-phosphate (R01639, EC 2.7.1.17). Catalysed by xylulokinase: xylB (T8T21_05470).
D-Glucose 1-phosphate => UDP-glucose. UTP + D-Glucose 1-phosphate <=> Diphosphate + UDP-glucose (R00289, EC 2.7.7.9). Catalysed by UTP--glucose-1-phosphate uridylyltransferase: galU (T8T21_10835).
D-Mannonate <=> 2-Dehydro-3-deoxy-D-gluconate. D-Mannonate <=> 2-Dehydro-3-deoxy-D-gluconate + H2O (R05606, EC 4.2.1.8). Catalysed by mannonate dehydratase: uxuA (T8T21_18950); mannonate dehydratase: manD (T8T21_17065).
2,5-Dioxopentanoate => 2-Oxoglutarate. 2,5-Dioxopentanoate + NADP+ + H2O <=> 2-Oxoglutarate + NADPH + H+ (R00264, EC 1.2.1.26). Catalysed by 2,5-dioxopentanoate dehydrogenase: T8T21_17040.
2,5-Dioxopentanoate => 2-Oxoglutarate. 2,5-Dioxopentanoate + NAD+ + H2O <=> 2-Oxoglutarate + NADH + H+ (R11768, EC 1.2.1.-). Catalysed by alpha-ketoglutaric semialdehyde dehydrogenase: T8T21_09920.
D-Xylose <=> D-Xylulose (R01432, EC 5.3.1.5). Catalysed by xylose isomerase: T8T21_17450, xylA (T8T21_18605).
4-Deoxy-L-threo-hex-4-enopyranuronate <=> 5-Dehydro-4-deoxy-D-glucuronate (R13196, EC 4.2.99.25). Catalysed by unsaturated pyranuronate lyase: T8T21_17005.
2-Dehydro-3-deoxy-D-gluconate <=> (4S)-4,6-Dihydroxy-2,5-dioxohexanoate. 2-Dehydro-3-deoxy-D-gluconate + NAD+ <=> (4S)-4,6-Dihydroxy-2,5-dioxohexanoate + NADH + H+ (R01542, EC 1.1.1.127). Catalysed by 2-dehydro-3-deoxy-D-gluconate 5-dehydrogenase: kduD (T8T21_17080).
D-Ribulose 5-phosphate <=> D-Xylulose 5-phosphate (R01529, EC 5.1.3.1). Catalysed by ribulose-phosphate 3-epimerase: rpe (T8T21_09575).
